Organism: Sisymbrium irio
Source: PlantRegMap
Method: promoter scan with the factor's binding motif, no further support

Genes with the motif in their promoter (548):
676697228, 676697572, 676697866, 676698248, 676698884, 676698886, 676699292, 676699362, 676699786, 676699950, 676700740, 676700812, 676700874, 676701100, 676701150, 676701176, 676701238, 676701556, 676701642, 676701916, 676702212, 676702220, 676702468, 676702650, 676702772,
676702976, 676703010, 676703050, 676703078, 676703088, 676703372, 676703374, 676703504, 676703694, 676703726, 676703740, 676703818, 676704252, 676704390, 676704466, 676704726, 676704950, 676705002, 676705052, 676705096, 676705098, 676705164, 676705170, 676705288, 676705440,
676705542, 676705630, 676705988, 676705996, 676706176, 676706184, 676706220, 676706234, 676706334, 676706458, 676706724, 676706738, 676706946, 676706986, 676707142, 676707336, 676707914, 676708030, 676709052, 676709068, 676709074, 676709184, 676709538, 676709766, 676709822,
676709870, 676710568, 676710662, 676710922, 676711256, 676711320, 676711622, 676711888, 676711904, 676712374, 676712420, 676712456, 676712642, 676712744, 676712770, 676713124, 676713134, 676713258, 676713344, 676713524, 676713578, 676713860, 676713880, 676713982, 676715068,
676715194, 676715368, 676715442, 676715774, 676715788, 676716352, 676716592, 676716708, 676716720, 676716790, 676716980, 676717030, 676717094, 676717164, 676717250, 676717496, 676717888, 676718180, 676718206, 676718546, 676718928, 676719048, 676719206, 676719598, 676719600,
676719680, 676719942, 676719970, 676719974, 676719988, 676720240, 676720400, 676720606, 676720928, 676721098, 676721490, 676721596, 676721618, 676721916, 676721922, 676721966, 676721994, 676722072, 676722244, 676722488, 676722588, 676722688, 676722738, 676722830, 676722942,
676723196, 676723480, 676723552, 676724062, 676724456, 676724852, 676725286, 676725674, 676725734, 676725814, 676726270, 676726304, 676726342, 676726384, 676726782, 676727184, 676727334, 676727368, 676727370, 676727720, 676728154, 676728444, 676728842, 676728924, 676729200,
676730154, 676730236, 676730302, 676730436, 676730536, 676730618, 676730758, 676731928, 676731950, 676732148, 676732182, 676732354, 676732430, 676732442, 676732586, 676732640, 676732828, 676732848, 676732872, 676733028, 676733168, 676733276, 676733298, 676733496, 676733756,
676733758, 676734154, 676734184, 676734258, 676734312, 676734638, 676734960, 676735242, 676735556, 676736078, 676736092, 676736118, 676736230, 676736294, 676736710, 676736836, 676736848, 676736984, 676737122, 676737200, 676737276, 676737390, 676737504, 676737530, 676738456,
676738510, 676738874, 676739092, 676739104, 676739274, 676739560, 676739712, 676739890, 676739898, 676739920, 676740002, 676740138, 676741396, 676741466, 676741580, 676741784, 676741792, 676741870, 676742040, 676742508, 676742662, 676742838, 676742862, 676742974, 676743464,
676743502, 676743632, 676743684, 676743812, 676744042, 676744238, 676744268, 676744426, 676744428, 676744488, 676744594, 676744804, 676744884, 676745048, 676745050, 676745316, 676745416, 676745426, 676745536, 676745572, 676745574, 676745582, 676745704, 676746186, 676746294,
676746460, 676746620, 676746924, 676747334, 676747542, 676747630, 676748152, 676748246, 676749218, 676749370, 676749372, 676749550, 676749974, 676749984, 676750020, 676750208, 676750512, 676750750, 676750798, 676750810, 676751142, 676751202, 676751204, 676751772, 676751858,
676751868, 676752158, 676752454, 676752476, 676752726, 676753068, 676753538, 676753580, 676754138, 676754350, 676754996, 676755018, 676755022, 676755176, 676755322, 676755984, 676756424, 676756426, 676756832, 676757030, 676757034, 676757086, 676757120, 676757192, 676757472,
676757602, 676757786, 676757838, 676757886, 676757910, 676758108, 676758166, 676758274, 676758582, 676758682, 676759406, 676759906, 676760458, 676760910, 676761070, 676761106, 676761654, 676761750, 676761784, 676762016, 676762156, 676762206, 676762208, 676762286, 676762434,
676762512, 676762726, 676762992, 676763084, 676763098, 676763402, 676763560, 676763986, 676764574, 676764882, 676765682, 676766082, 676766296, 676766486, 676766790, 676766854, 676766980, 676767068, 676767324, 676767578, 676767602, 676767682, 676767820, 676767860, 676767936,
676767984, 676768128, 676768304, 676769218, 676769280, 676769284, 676769448, 676769594, 676769660, 676769692, 676769720, 676769790, 676769868, 676769884, 676769886, 676769922, 676769932, 676769934, 676769952, 676769998, 676770170, 676770278, 676770362, 676770748, 676770796,
676771096, 676771128, 676771292, 676771310, 676771348, 676771546, 676771598, 676771728, 676771754, 676771966, 676772294, 676772470, 676772640, 676772642, 676772768, 676772926, 676772936, 676773120, 676773206, 676773338, 676773378, 676773896, 676773930, 676774176, 676774234,
676774258, 676774858, 676775040, 676775092, 676775192, 676775278, 676775416, 676775648, 676775812, 676776134, 676776218, 676776294, 676776414, 676776476, 676776478, 676776628, 676777056, 676777066, 676777076, 676777080, 676777112, 676777288, 676777290, 676777348, 676777370,
676777610, 676777758, 676778120, 676778128, 676778130, 676778192, 676778200, 676778260, 676778306, 676778356, 676778454, 676778502, 676778538, 676778638, 676778984, 676779036, 676779062, 676779108, 676779132, 676779284, 676779312, 676779430, 676779468, 676779508, 676779534,
676779978, 676780270, 676781142, 676781216, 676781356, 676781874, 676782582, 676782768, 676782808, 676782872, 676782984, 676783038, 676783218, 676783394, 676783450, 676783836, 676783930, 676784056, 676784546, 676785182, 676785742, 676785982, 676786074, 676786712, 676786822,
676787166, 676787480, 676787730, 676787836, 676787972, 676787976, 676788294, 676788516, 676788856, 676789264, 676789456, 676789486, 676789858, 676789872, 676789894, 676790138, 676790322, 676790732, 676790774, 676790918, 676791252, 676791458, 676791460, 676791470, 676791478,
676791650, 676791880, 676792122, 676792778, 676792922, 676793134, 676793146, 676793150, 676793204, 676793400, 676793508, 676793680, 676793988, 676794058, 676794220, 676794468, 676794470, 676794710, 676794712, 676794858, 676794890, 676794896, 676794938

Regulon: 676792706 targets
